A KEGG organism pathway
Organism: Branchiostoma floridae (Florida lancelet) (Eukaryotes > Animals > other Chordates > Cephalochordates)
Derived from the reference map by orthology, which does not show that the pathway is active here.

## Reaction sequence 1
Step 1: Uracil <=> 5,6-Dihydrouracil. 5,6-Dihydrouracil + NADP+ <=> Uracil + NADPH + H+ (R00978, EC 1.3.1.2). Catalysed by dihydropyrimidine dehydrogenase (NADP+): 118431860.
Step 2: 5,6-Dihydrouracil <=> 3-Ureidopropionate. 5,6-Dihydrouracil + H2O <=> 3-Ureidopropionate (R02269, EC 3.5.2.2). Catalysed by dihydropyrimidinase: 118421926, 118405125.
Step 3: 3-Ureidopropionate => beta-Alanine. 3-Ureidopropionate + H2O <=> beta-Alanine + CO2 + Ammonia (R00905, EC 3.5.1.6). Catalysed by beta-ureidopropionase: 118425999.
Step 4: New starting compound: Thymine <=> (R)-5,6-Dihydrothymine. (R)-5,6-Dihydrothymine + NADP+ <=> Thymine + NADPH + H+ (R01415, EC 1.3.1.2). Catalysed by dihydropyrimidine dehydrogenase (NADP+): 118431860.
Step 5: (R)-5,6-Dihydrothymine <=> (R)-3-Ureidoisobutyrate. (R)-5,6-Dihydrothymine + H2O <=> (R)-3-Ureidoisobutyrate (R03055, EC 3.5.2.2). Catalysed by dihydropyrimidinase: 118421926, 118405125.
Step 6: (R)-3-Ureidoisobutyrate => (R)-3-Amino-2-methylpropanoate. (R)-3-Ureidoisobutyrate + H2O <=> (R)-3-Amino-2-methylpropanoate + CO2 + Ammonia (R04666, EC 3.5.1.6). Catalysed by beta-ureidopropionase: 118425999.

## Reaction sequence 2
Step 1: UDP => dUDP. dUDP + Thioredoxin disulfide + H2O <=> Thioredoxin + UDP (R02018, EC 1.17.4.1). Catalysed by ribonucleoside-diphosphate reductase subunit M1: 118419424; ribonucleoside-diphosphate reductase subunit M2: 118403887, 118413425, 118407631, 118408543, 118408546, 118409123, 118409124, 118410080, 118411415, 118424713, 118425643, 118426150, 118426915, 118418062, 118427594, 118419607, 118428224, 118420137, 118429451, 118422796, 118422797, 118423321, 118432202.
Step 2: dUDP <=> dUTP. ATP + dUDP <=> ADP + dUTP (R02331, EC 2.7.4.6). Catalysed by nucleoside-diphosphate kinase: 118407475, 118427446, 118418782; adenylate/nucleoside-diphosphate kinase: 118422377.
Step 3: dUTP => dUMP. dUTP + H2O <=> dUMP + Diphosphate (R02100, EC 3.6.1.23). Catalysed by dUTP diphosphatase: 118412652.
Step 4: dUMP => dTMP. dUMP + 5,10-Methylenetetrahydrofolate <=> Dihydrofolate + dTMP (R02101, EC 2.1.1.45). Catalysed by thymidylate synthase: 118409720.
Step 5: dTMP => dTDP. ATP + dTMP <=> ADP + dTDP (R02094, EC 2.7.4.9). Catalysed by dTMP kinase: 118427360.
Step 6: dTDP <=> dTTP. ATP + dTDP <=> ADP + dTTP (R02093, EC 2.7.4.6). Catalysed by nucleoside-diphosphate kinase: 118407475, 118427446, 118418782; adenylate/nucleoside-diphosphate kinase: 118422377.

## Reaction sequence 3
Step 1: UMP <=> UDP. ATP + UMP <=> ADP + UDP (R00158, EC 2.7.4.14). Catalysed by UMP-CMP kinase: 118431791; UMP-CMP kinase 2, mitochondrial: 118418881.
Step 2: UDP <=> UTP. ATP + UDP <=> ADP + UTP (R00156, EC 2.7.4.6). Catalysed by nucleoside-diphosphate kinase: 118407475, 118427446, 118418782; adenylate/nucleoside-diphosphate kinase: 118422377.
Step 3: UTP => CTP. ATP + UTP + Ammonia <=> ADP + Orthophosphate + CTP (R00571, EC 6.3.4.2). Catalysed by CTP synthase: 118422479. Alternatively: ATP + UTP + L-Glutamine + H2O <=> ADP + Orthophosphate + CTP + L-Glutamate (R00573, EC 6.3.4.2). Catalysed by CTP synthase: 118422479.
Step 4: CTP <=> CDP. ATP + CDP <=> ADP + CTP (R00570, EC 2.7.4.6). Catalysed by nucleoside-diphosphate kinase: 118407475, 118427446, 118418782; adenylate/nucleoside-diphosphate kinase: 118422377.

## Reaction sequence 4
Step 1: ADP => dADP. dADP + Thioredoxin disulfide + H2O <=> Thioredoxin + ADP (R02017, EC 1.17.4.1). Catalysed by ribonucleoside-diphosphate reductase subunit M1: 118419424; ribonucleoside-diphosphate reductase subunit M2: 118403887, 118413425, 118407631, 118408543, 118408546, 118409123, 118409124, 118410080, 118411415, 118424713, 118425643, 118426150, 118426915, 118418062, 118427594, 118419607, 118428224, 118420137, 118429451, 118422796, 118422797, 118423321, 118432202.
Step 2: dADP => dATP. ATP + dADP <=> ADP + dATP (R01137, EC 2.7.4.6). Catalysed by nucleoside-diphosphate kinase: 118407475, 118427446, 118418782; adenylate/nucleoside-diphosphate kinase: 118422377.
Step 3: New starting compound: GDP => dGDP. dGDP + Thioredoxin disulfide + H2O <=> GDP + Thioredoxin (R02019, EC 1.17.4.1). Catalysed by ribonucleoside-diphosphate reductase subunit M1: 118419424; ribonucleoside-diphosphate reductase subunit M2: 118403887, 118413425, 118407631, 118408543, 118408546, 118409123, 118409124, 118410080, 118411415, 118424713, 118425643, 118426150, 118426915, 118418062, 118427594, 118419607, 118428224, 118420137, 118429451, 118422796, 118422797, 118423321, 118432202.
Step 4: dGDP => dGTP. ATP + dGDP <=> ADP + dGTP (R01857, EC 2.7.4.6). Catalysed by nucleoside-diphosphate kinase: 118407475, 118427446, 118418782; adenylate/nucleoside-diphosphate kinase: 118422377.
Step 5: New starting compound: CDP => dCDP. dCDP + Thioredoxin disulfide + H2O <=> Thioredoxin + CDP (R02024, EC 1.17.4.1). Catalysed by ribonucleoside-diphosphate reductase subunit M1: 118419424; ribonucleoside-diphosphate reductase subunit M2: 118403887, 118413425, 118407631, 118408543, 118408546, 118409123, 118409124, 118410080, 118411415, 118424713, 118425643, 118426150, 118426915, 118418062, 118427594, 118419607, 118428224, 118420137, 118429451, 118422796, 118422797, 118423321, 118432202.
Step 6: dCDP <=> dCTP. ATP + dCDP <=> ADP + dCTP (R02326, EC 2.7.4.6). Catalysed by nucleoside-diphosphate kinase: 118407475, 118427446, 118418782; adenylate/nucleoside-diphosphate kinase: 118422377.
Step 7: New starting compound: UDP => dUDP. Reaction R02018 (118419424, 118403887, 118413425, 118407631, 118408543, 118408546, 118409123, 118409124, 118410080, 118411415, 118424713, 118425643, 118426150, 118426915, 118418062, 118427594, 118419607, 118428224, 118420137, 118429451, 118422796, 118422797, 118423321, 118432202), as in step 1 of reaction sequence 2.
Step 8: dUDP <=> dUTP. Reaction R02331 (118407475, 118427446, 118418782, 118422377), as in step 2 of reaction sequence 2.

## Reaction sequence 5 (genes listed for only part of it)
Step 1: L-Glutamine => Carbamoyl phosphate. 2 ATP + L-Glutamine + HCO3- + H2O <=> 2 ADP + Orthophosphate + L-Glutamate + Carbamoyl phosphate (R00575, EC 6.3.5.5). Catalysed by carbamoyl-phosphate synthase / aspartate carbamoyltransferase / dihydroorotase: 118409817.
Step 2: Carbamoyl phosphate => N-Carbamoyl-L-aspartate. Carbamoyl phosphate + L-Aspartate <=> Orthophosphate + N-Carbamoyl-L-aspartate (R01397, EC 2.1.3.2). Catalysed by carbamoyl-phosphate synthase / aspartate carbamoyltransferase / dihydroorotase: 118409817.
Step 3: N-Carbamoyl-L-aspartate <=> (S)-Dihydroorotate. (S)-Dihydroorotate + H2O <=> N-Carbamoyl-L-aspartate (R01993, EC 3.5.2.3). Catalysed by carbamoyl-phosphate synthase / aspartate carbamoyltransferase / dihydroorotase: 118409817.
Step 4: (S)-Dihydroorotate <=> Orotate. (S)-Dihydroorotate + Quinone <=> Orotate + Hydroquinone (R01868, EC 1.3.5.2). Catalysed by dihydroorotate dehydrogenase: 118417007.
Step 5: Orotate + 5-Phospho-alpha-D-ribose 1-diphosphate <=> Orotidine 5'-phosphate. Reaction R01870. No gene is listed for this step.
Step 6: Orotidine 5'-phosphate => UMP. Reaction R00965. No gene is listed for this step.

## Further reactions
- UMP => Uridine. UMP + H2O <=> Uridine + Orthophosphate (R00963, EC 3.1.3.5). Catalysed by 5'-nucleotidase: 118413021, 118417600, 118426906, 118427746, 118428235, 118429646; 5'-nucleotidase: 118403540, 118405085, 118408650, 118409993, 118411152, 118430864, 118423450.
- Uridine => UMP. ATP + Uridine <=> ADP + UMP (R00964, EC 2.7.1.48). Catalysed by uridine kinase: 118410415, 118421503.
- Uracil <=> Pseudouridine 5'-phosphate. Uracil + D-Ribose 5-phosphate <=> Pseudouridine 5'-phosphate + H2O (R01055, EC 4.2.1.70). Catalysed by pseudouridylate synthase / pseudouridine kinase: 118422510.
- Uridine => UMP. UTP + Uridine <=> UDP + UMP (R00967). Catalysed by uridine kinase: 118410415, 118421503.
- Uridine => UMP. GTP + Uridine <=> GDP + UMP (R00968, EC 2.7.1.48). Catalysed by uridine kinase: 118410415, 118421503.
- Uridine => UMP. ITP + Uridine <=> IDP + UMP (R00970). Catalysed by uridine kinase: 118410415, 118421503.
- Uridine <=> Uracil. Uridine + Orthophosphate <=> Uracil + alpha-D-Ribose 1-phosphate (R01876, EC 2.4.2.3). Catalysed by uridine phosphorylase: 118403196.
- Uridine => UMP. dGTP + Uridine <=> dGDP + UMP (R01880). Catalysed by uridine kinase: 118410415, 118421503.
- Uridine => UMP. dTTP + Uridine <=> dTDP + UMP (R02097). Catalysed by uridine kinase: 118410415, 118421503.
- Uridine => UMP. dCTP + Uridine <=> dCDP + UMP (R02327). Catalysed by uridine kinase: 118410415, 118421503.
- Uridine => UMP. dUTP + Uridine <=> dUDP + UMP (R02332). Catalysed by uridine kinase: 118410415, 118421503.
- UDP => UMP. UDP + H2O <=> UMP + Orthophosphate (R00155, EC 3.6.1.5, 3.6.1.6). Catalysed by apyrase: 118413866; ectonucleoside triphosphate diphosphohydrolase 5/6: 118425776; soluble calcium-activated nucleotidase 1: 118428743; ectonucleoside triphosphate diphosphohydrolase 4: 118413090.
- dUMP => dUDP. ATP + dUMP <=> ADP + dUDP (R02098, EC 2.7.4.9). Catalysed by dTMP kinase: 118427360.
- dUMP => Deoxyuridine. dUMP + H2O <=> Deoxyuridine + Orthophosphate (R02102, EC 3.1.3.5, 3.1.3.89). Catalysed by 5'-nucleotidase: 118413021, 118417600, 118426906, 118427746, 118428235, 118429646; 5'-deoxynucleotidase: 118404230; 5'-nucleotidase: 118403540, 118405085, 118408650, 118409993, 118411152, 118430864, 118423450.
- Deoxyuridine => dUMP. ATP + Deoxyuridine <=> ADP + dUMP (R02099, EC 2.7.1.21). Catalysed by thymidine kinase: 118428771, 118430416.
- Deoxyuridine <=> Uracil. Deoxyuridine + Orthophosphate <=> Uracil + 2-Deoxy-D-ribose 1-phosphate (R02484, EC 2.4.2.3, 2.4.2.4). Catalysed by uridine phosphorylase: 118403196; thymidine phosphorylase: 118406878.
- dTMP => Thymidine. dTMP + H2O <=> Thymidine + Orthophosphate (R01569, EC 3.1.3.5, 3.1.3.89). Catalysed by 5'-nucleotidase: 118413021, 118417600, 118426906, 118427746, 118428235, 118429646; 5'-deoxynucleotidase: 118404230; 5'-nucleotidase: 118403540, 118405085, 118408650, 118409993, 118411152, 118430864, 118423450.
- Thymidine => dTMP. ATP + Thymidine <=> ADP + dTMP (R01567, EC 2.7.1.21). Catalysed by thymidine kinase: 118428771, 118430416.
- Thymidine <=> Thymine + 2-Deoxy-D-ribose 1-phosphate. Thymidine + Orthophosphate <=> Thymine + 2-Deoxy-D-ribose 1-phosphate (R01570, EC 2.4.2.4). Catalysed by thymidine phosphorylase: 118406878.
- dTDP => dTMP. dTDP + H2O <=> dTMP + Orthophosphate (R02092, EC 3.6.1.5). Catalysed by apyrase: 118413866.
- dTTP => dTDP. dTTP + H2O <=> dTDP + Orthophosphate (R02095, EC 3.6.1.5). Catalysed by apyrase: 118413866.
- dTTP => dTMP. dTTP + H2O <=> dTMP + Diphosphate (R11323, EC 3.6.1.9). Catalysed by ectonucleotide pyrophosphatase/phosphodiesterase family member 1/3: 118413328, 118410112.
- UTP => UDP. UTP + H2O <=> UDP + Orthophosphate (R00159, EC 3.6.1.5). Catalysed by apyrase: 118413866.
- UTP => UMP. UTP + H2O <=> UMP + Diphosphate (R00662, EC 3.6.1.9). Catalysed by ectonucleotide pyrophosphatase/phosphodiesterase family member 1/3: 118413328, 118410112.
- CTP => CMP. CTP + H2O <=> CMP + Diphosphate (R00515, EC 3.6.1.9). Catalysed by ectonucleotide pyrophosphatase/phosphodiesterase family member 1/3: 118413328, 118410112.
- Cytidine => CMP. ATP + Cytidine <=> ADP + CMP (R00513, EC 2.7.1.48). Catalysed by uridine kinase: 118410415, 118421503.
- CMP => Cytidine. CMP + H2O <=> Cytidine + Orthophosphate (R00511, EC 3.1.3.5, 3.1.3.91). Catalysed by 5'-nucleotidase: 118413021, 118417600, 118426906, 118427746, 118428235, 118429646; 5'-nucleotidase: 118403540, 118405085, 118408650, 118409993, 118411152, 118430864, 118423450; 7-methylguanosine nucleotidase: 118412504, 118405692, 118430460.
- Cytidine => CMP. UTP + Cytidine <=> UDP + CMP (R00516). Catalysed by uridine kinase: 118410415, 118421503.
- CMP <=> CDP. ATP + CMP <=> ADP + CDP (R00512, EC 2.7.4.14). Catalysed by UMP-CMP kinase: 118431791; UMP-CMP kinase 2, mitochondrial: 118418881.
- CDP => CMP. CDP + H2O <=> CMP + Orthophosphate (R00514, EC 3.6.1.5). Catalysed by apyrase: 118413866.
- dCTP => dCMP. dCTP + H2O <=> dCMP + Diphosphate (R01668, EC 3.6.1.12). Catalysed by dCTP diphosphatase: 118425796.
- dCMP => dUMP. dCMP + H2O <=> dUMP + Ammonia (R01663, EC 3.5.4.12). Catalysed by dCMP deaminase: 118420247.
- dCMP => Deoxycytidine. dCMP + H2O <=> Deoxycytidine + Orthophosphate (R01664, EC 3.1.3.5, 3.1.3.89). Catalysed by 5'-nucleotidase: 118413021, 118417600, 118426906, 118427746, 118428235, 118429646; 5'-deoxynucleotidase: 118404230; 5'-nucleotidase: 118403540, 118405085, 118408650, 118409993, 118411152, 118430864, 118423450.
- Deoxycytidine => dCMP. ATP + Deoxycytidine <=> ADP + dCMP (R01666, EC 2.7.1.74). Catalysed by deoxycitidine/deoxyadenosine/deoxyguanosine kinase: 118411425.
- dCMP <=> dCDP. ATP + dCMP <=> ADP + dCDP (R01665, EC 2.7.4.14). Catalysed by UMP-CMP kinase: 118431791; UMP-CMP kinase 2, mitochondrial: 118418881.
- 2'-Deoxy-5-hydroxymethylcytidine-5'-diphosphate => 2'-Deoxy-5-hydroxymethylcytidine-5'-triphosphate. 2'-Deoxy-5-hydroxymethylcytidine-5'-diphosphate + ATP <=> 2'-Deoxy-5-hydroxymethylcytidine-5'-triphosphate + ADP (R00139, EC 2.7.4.6). Catalysed by nucleoside-diphosphate kinase: 118407475, 118427446, 118418782.
- Deoxycytidine => Deoxyuridine. Deoxycytidine + H2O <=> Deoxyuridine + Ammonia (R02485, EC 3.5.4.5). Catalysed by cytidine deaminase: 118430543.
- Cytidine => CMP. GTP + Cytidine <=> GDP + CMP (R00517, EC 2.7.1.48). Catalysed by uridine kinase: 118410415, 118421503.
- Cytidine => CMP. dATP + Cytidine <=> dADP + CMP (R01548). Catalysed by uridine kinase: 118410415, 118421503.
- Cytidine => Uridine. Cytidine + H2O <=> Uridine + Ammonia (R01878, EC 3.5.4.5). Catalysed by cytidine deaminase: 118430543.
- Cytidine => CMP. dGTP + Cytidine <=> dGDP + CMP (R02091). Catalysed by uridine kinase: 118410415, 118421503.
- Cytidine => CMP. dCTP + Cytidine <=> dCDP + CMP (R02371). Catalysed by uridine kinase: 118410415, 118421503.
- Cytidine => CMP. dUTP + Cytidine <=> dUDP + CMP (R02372). Catalysed by uridine kinase: 118410415, 118421503.
- CTP => CDP. CTP + H2O <=> CDP + Orthophosphate (R00569, EC 3.6.1.5). Catalysed by apyrase: 118413866.
- P1,P4-Bis(5'-uridyl) tetraphosphate => UTP. P1,P4-Bis(5'-uridyl) tetraphosphate + H2O <=> UTP + UMP (R00969, EC 3.6.1.17). Catalysed by bis(5'-nucleosidyl)-tetraphosphatase: 118410414.
- Pseudouridine => Pseudouridine 5'-phosphate. ATP + Pseudouridine <=> ADP + Pseudouridine 5'-phosphate (R03315, EC 2.7.1.83). Catalysed by pseudouridylate synthase / pseudouridine kinase: 118422510.

Name of this pathway: Pyrimidine metabolism - Branchiostoma floridae (Florida lancelet)
KEGG pathway bfo00240
Class: Metabolism > Nucleotide metabolism

## Modules complete in this genome
- Pyrimidine degradation, uracil => beta-alanine, thymine => 3-aminoisobutanoate (M00046)
- Pyrimidine ribonucleotide biosynthesis, UMP => UDP/UTP,CDP/CTP (M00052)
- Deoxyribonucleotide biosynthesis, ADP/GDP/CDP/UDP => dATP/dGTP/dCTP/dUTP (M00053)
- Pyrimidine deoxyribonucleotide biosynthesis, UDP => dTTP (M00938)
